One subsystem of EMBL GEMs Carboxydothermus pertinax Ug1, a genome-scale metabolic model of Carboxydothermus pertinax Ug1: 23 reactions and 25 genes.
The model file names no subsystems; reactions are grouped by the subsystem or pathway that their identifiers have in BiGG, VMH, KEGG or MetaCyc, so a group may be only a fragment of its pathway.

1. Adenylosuccinate synthase, EC 6.3.4.4
   L-Aspartate + GTP + IMP -> N6-(1,2-Dicarboxyethyl)-AMP + GDP + 2 H+ + Phosphate  (cytosol)
   Genes: WP_075858586.1

2. Adenylsuccinate lyase, EC 4.3.2.2
   N6-(1,2-Dicarboxyethyl)-AMP <-> AMP + Fumarate  (cytosol)
   Genes: WP_075860345.1

3. Adenylosuccinate lyase, EC 4.3.2.2
   (S)-2-[5-Amino-1-(5-phospho-D-ribosyl)imidazole-4-carboxamido]succinate <-> 5-Amino-1-(5-Phospho-D-ribosyl)imidazole-4-carboxamide + Fumarate  (cytosol)
   Genes: WP_075860345.1

4. Phosphoribosylaminoimidazolecarboxamide formyltransferase, EC 2.1.2.3
   10-Formyltetrahydrofolate + 5-Amino-1-(5-Phospho-D-ribosyl)imidazole-4-carboxamide <-> 5-Formamido-1-(5-phospho-D-ribosyl)imidazole-4-carboxamide + 5,6,7,8-Tetrahydrofolate  (cytosol)
   Genes: WP_075860337.1

5. IMP cyclohydrolase, EC 3.5.4.10
   H2O + IMP <-> 5-Formamido-1-(5-phospho-D-ribosyl)imidazole-4-carboxamide  (cytosol)
   Genes: WP_075860337.1

6. Phosphoribosylglycinamide formyltransferase, EC 2.1.2.2
   10-Formyltetrahydrofolate + N1-(5-Phospho-D-ribosyl)glycinamide <-> N2-Formyl-N1-(5-phospho-D-ribosyl)glycinamide + H+ + 5,6,7,8-Tetrahydrofolate  (cytosol)
   Genes: WP_075860338.1

7. Phosphoribosylformylglycinamidine synthase, EC 6.3.5.3
   ATP + N2-Formyl-N1-(5-phospho-D-ribosyl)glycinamide + L-Glutamine + H2O -> ADP + 2-(Formamido)-N1-(5-phospho-D-ribosyl)acetamidine + L-Glutamate + H+ + Phosphate  (cytosol)
   Genes: WP_075860341.1 or WP_075860342.1

8. Phosphoribosylaminoimidazole synthase, EC 6.3.3.1
   ATP + 2-(Formamido)-N1-(5-phospho-D-ribosyl)acetamidine -> ADP + 5-amino-1-(5-phospho-D-ribosyl)imidazole + 2 H+ + Phosphate  (cytosol)
   Genes: WP_075860339.1

9. Phosphoribosylaminoimidazole carboxylase, EC 6.3.4.18
   5-amino-1-(5-phospho-D-ribosyl)imidazole + ATP + Bicarbonate -> 5-phosphoribosyl-5-carboxyaminoimidazole + ADP + H+ + Phosphate  (cytosol)
   Genes: WP_075858522.1

10. Phosphoribosylaminoimidazole carboxylase (mutase rxn), EC 5.4.99.18
   5-amino-1-(5-phospho-D-ribosyl)imidazole-4-carboxylate <-> 5-phosphoribosyl-5-carboxyaminoimidazole  (cytosol)
   Genes: WP_075858522.1

11. Aspartate carbamoyltransferase, EC 2.1.3.2
   L-Aspartate + Carbamoyl phosphate -> N-Carbamoyl-L-aspartate + H+ + Phosphate  (cytosol)
   Genes: WP_075860132.1

12. Dihydroorotase, EC 3.5.2.3
   (S)-Dihydroorotate + H2O <-> N-Carbamoyl-L-aspartate + H+  (cytosol)
   Genes: WP_075860131.1

13. CTP synthase (glutamine), EC 6.3.4.2
   ATP + L-Glutamine + H2O + UTP -> ADP + CTP + L-Glutamate + 2 H+ + Phosphate  (cytosol)
   Genes: WP_075859315.1

14. Dihydroorotic acid (menaquinone-8)
   (S)-Dihydroorotate + Menaquinone 8 -> Menaquinol 8 + Orotate  (cytosol)
   Genes: WP_075860127.1 and WP_075860128.1

15. Orotate phosphoribosyltransferase, EC 2.4.2.10
   Orotidine 5'-phosphate + Diphosphate <-> Orotate + 5-Phospho-alpha-D-ribose 1-diphosphate  (cytosol)
   Genes: WP_075860124.1

16. Glutamine phosphoribosyldiphosphate amidotransferase, EC 2.4.2.14
   L-Glutamine + H2O + 5-Phospho-alpha-D-ribose 1-diphosphate -> L-Glutamate + Diphosphate + 5-Phospho-beta-D-ribosylamine  (cytosol)
   Genes: WP_075860340.1

17. Phosphoribosylglycinamide synthase, EC 6.3.4.13
   ATP + Glycine + 5-Phospho-beta-D-ribosylamine <-> ADP + N1-(5-Phospho-D-ribosyl)glycinamide + H+ + Phosphate  (cytosol)
   Genes: WP_075860336.1

18. Dihydoorotic acid dehydrogenase  irreversible, EC 1.3.99.11
   (S)-Dihydroorotate + O2 -> Hydrogen peroxide + Orotate  (cytosol)
   Genes: WP_075860127.1 and WP_075860128.1

19. IMP dehydrogenase, EC 1.1.1.205
   H2O + IMP + NAD+ -> H+ + NADH + Xanthosine 5'-phosphate  (cytosol)
   Genes: WP_075858915.1 or WP_075859573.1 or WP_077177109.1

20. GMP synthase, EC 6.3.5.2
   ATP + L-Glutamine + H2O + Xanthosine 5'-phosphate -> AMP + L-Glutamate + GMP + 2 H+ + Diphosphate  (cytosol)
   Genes: WP_075859439.1 or WP_075860347.1

21. Guanylate kinase  GMPdATP, EC 2.7.4.8
   DATP + GMP <-> DADP + GDP  (cytosol)
   Genes: WP_075860117.1

22. Orotidine-5'-phosphate decarboxylase, EC 4.1.1.23
   H+ + Orotidine 5'-phosphate -> CO2 + UMP  (cytosol)
   Genes: WP_075860125.1

23. Phosphoribosylaminoimidazolesuccinocarboxamide synthase, EC 6.3.2.6
   5-amino-1-(5-phospho-D-ribosyl)imidazole-4-carboxylate + L-Aspartate + ATP -> (S)-2-[5-Amino-1-(5-phospho-D-ribosyl)imidazole-4-carboxamido]succinate + ADP + H+ + Phosphate  (cytosol)
   Genes: WP_075858303.1 or WP_075860344.1

Subsystem: Purine and Pyrimidine Biosynthesis